Histidine metabolism - Thiomicrolovo immobilis
KEGG pathway timm00340
Organism: Thiomicrolovo immobilis (Prokaryotes > Bacteria > Campylobacterota > Thiomicrolovo)
The steps and any description are KEGG's general ones. This genome's genes are matched to them by orthology.
Only part of this genome's gene assignments is listed here.
Class: Metabolism > Amino acid metabolism

Histidine biosynthesis, PRPP => histidine (module M00026, complete in this genome):
Step 1: 5-Phospho-alpha-D-ribose 1-diphosphate <=> 1-(5-Phospho-D-ribosyl)-ATP. 1-(5-Phospho-D-ribosyl)-ATP + Diphosphate <=> ATP + 5-Phospho-alpha-D-ribose 1-diphosphate (R01071, EC 2.4.2.17). Catalysed by ATP phosphoribosyltransferase: hisG (WCX72_04815); ATP phosphoribosyltransferase regulatory subunit: WCX72_01200.
Step 2: 1-(5-Phospho-D-ribosyl)-ATP => Phosphoribosyl-AMP. 1-(5-Phospho-D-ribosyl)-ATP + H2O <=> Phosphoribosyl-AMP + Diphosphate (R04035, EC 3.6.1.31). Catalysed by phosphoribosyl-AMP cyclohydrolase / phosphoribosyl-ATP pyrophosphohydrolase: hisIE (WCX72_11795).
Step 3: Phosphoribosyl-AMP => 5-(5-Phospho-D-ribosylaminoformimino)-1-(5-phosphoribosyl)-imidazole-4-carboxamide. Phosphoribosyl-AMP + H2O <=> 5-(5-Phospho-D-ribosylaminoformimino)-1-(5-phosphoribosyl)-imidazole-4-carboxamide (R04037, EC 3.5.4.19). Catalysed by phosphoribosyl-AMP cyclohydrolase / phosphoribosyl-ATP pyrophosphohydrolase: hisIE.
Step 4: 5-(5-Phospho-D-ribosylaminoformimino)-1-(5-phosphoribosyl)-imidazole-4-carboxamide => N-(5'-Phospho-D-1'-ribulosylformimino)-5-amino-1-(5''-phospho-D-ribosyl)-4-imidazolecarboxamide. Reaction R04640.
Step 5: N-(5'-Phospho-D-1'-ribulosylformimino)-5-amino-1-(5''-phospho-D-ribosyl)-4-imidazolecarboxamide => D-erythro-1-(Imidazol-4-yl)glycerol 3-phosphate. N-(5'-Phospho-D-1'-ribulosylformimino)-5-amino-1-(5''-phospho-D-ribosyl)-4-imidazolecarboxamide + L-Glutamine <=> D-erythro-1-(Imidazol-4-yl)glycerol 3-phosphate + 1-(5'-Phosphoribosyl)-5-amino-4-imidazolecarboxamide + L-Glutamate (R04558, EC 4.3.2.10). Catalysed by imidazole glycerol-phosphate synthase subunit HisH: hisH (WCX72_10340), hisH (WCX72_12350).
Step 6: D-erythro-1-(Imidazol-4-yl)glycerol 3-phosphate => 3-(Imidazol-4-yl)-2-oxopropyl phosphate. Reaction R03457.
Step 7: 3-(Imidazol-4-yl)-2-oxopropyl phosphate <=> L-Histidinol phosphate. L-Histidinol phosphate + 2-Oxoglutarate <=> 3-(Imidazol-4-yl)-2-oxopropyl phosphate + L-Glutamate (R03243, EC 2.6.1.9). Catalysed by histidinol-phosphate aminotransferase: hisC (WCX72_11020).
Step 8: L-Histidinol phosphate => L-Histidinol. L-Histidinol phosphate + H2O <=> L-Histidinol + Orthophosphate (R03013, EC 3.1.3.15). Catalysed by histidinol-phosphatase (PHP family): WCX72_02100.
Step 9: L-Histidinol => L-Histidinal. L-Histidinol + NAD+ <=> L-Histidinal + NADH + H+ (R03012, EC 1.1.1.23). Catalysed by histidinol dehydrogenase: hisD (WCX72_05035).
Step 10: L-Histidinal => L-Histidine. L-Histidinal + H2O + NAD+ <=> L-Histidine + NADH + H+ (R01163, EC 1.1.1.23). Catalysed by histidinol dehydrogenase: hisD.

Modules complete in this genome:
- Histidine biosynthesis, PRPP => histidine (M00026)
